# Lipoic acid metabolism - Thermococcus camini
KEGG pathway tcq00785
Organism: Thermococcus camini (Prokaryotes > Archaea > Methanobacteriota > Thermococcus)
Derived from the reference map by orthology, which does not show that the pathway is active here.
Class: Metabolism > Metabolism of cofactors and vitamins

Reactions:
  [Protein]-S8-aminomethyldihydrolipoyllysine + Tetrahydrofolate <=> Dihydrolipoylprotein + 5,10-Methylenetetrahydrofolate + Ammonia (R04125, EC 2.1.2.10). Catalysed by glycine cleavage system T protein (aminomethyltransferase): gcvT (TIRI35C_1982).
  [Glycine cleavage system H]-N6-octanoyl-L-lysine <=> Dihydrolipoylprotein (R12691). Catalysed by lipoyl synthase: TIRI35C_2121; lipoyl synthase: TIRI35C_1853.
  (R)-Lipoate => Lipoyl-AMP. ATP + (R)-Lipoate <=> Diphosphate + Lipoyl-AMP (R07770, EC 6.3.1.20). Catalysed by lipoate---protein ligase: TIRI35C_2039.
  Octanoic acid => [Lipoyl-carrier protein E2]-N6-octanoyl-L-lysine. ATP + Octanoic acid + Lipoyl-carrier protein E2 <=> [Lipoyl-carrier protein E2]-N6-octanoyl-L-lysine + AMP + Diphosphate (R12429, EC 6.3.1.20). Catalysed by lipoate---protein ligase: TIRI35C_2039.
  (R)-Lipoate => Lipoylprotein. ATP + (R)-Lipoate + Glycine cleavage system H <=> Lipoylprotein + AMP + Diphosphate (R12433, EC 6.3.1.20). Catalysed by lipoate---protein ligase: TIRI35C_2039.
  Dihydrolipoate => Dihydrolipoyl-AMP. ATP + Dihydrolipoate <=> Dihydrolipoyl-AMP + Diphosphate (R12434). Catalysed by lipoate---protein ligase: TIRI35C_2039.
  (R)-Lipoate => Enzyme N6-(lipoyl)lysine. ATP + (R)-Lipoate + Lipoyl-carrier protein E2 <=> Enzyme N6-(lipoyl)lysine + AMP + Diphosphate (R12449, EC 6.3.1.20). Catalysed by lipoate---protein ligase: TIRI35C_2039.

Other genes on the map:
  gcvH (TIRI35C_1726): glycine cleavage complex lipoylprotein [K02437]

Modules complete in this genome:
  Pyruvate oxidation, pyruvate => acetyl-CoA (M00307)
